Protein modification > lipidation > glycophosphatidylinositol (GPI) anchor addition > GPI pre-assembly > phosphodiesterase (PIG-O)
Lolium perenne, MapMan bin assignment (PLAZA 5.0)

Identifier: 18.3.4.1.8
Parent bin: Protein modification > lipidation > glycophosphatidylinositol (GPI) anchor addition > GPI pre-assembly

Genes assigned to this bin (1):
- V3.Lp_chr5_0G4764
